CTP biosynthesis via de novo pathway in Aspergillus novofumigatus IBT 16806

Class: Pyrimidine metabolism. Proteins placed by automatic annotation (unreviewed entries).

Sub-pathway: CTP from UDP
Step 2 of 2: CTP synthase (glutamine hydrolyzing) (EC 6.3.4.2). Genes: P174DRAFT_444478 (A0A2I1BZ95)
  UTP + L-glutamine + ATP + H2O = CTP + L-glutamate + ADP + phosphate + 2 H(+) [RHEA:26426]
